Pathway: Starch and sucrose metabolism - Neobacillus mesonae
KEGG pathway nmk00500
Organism: Neobacillus mesonae (Prokaryotes > Bacteria > Bacilli > Neobacillus)
Projected from a reference pathway through KEGG orthologs, so not all of it need apply to this organism.
Class: Metabolism > Carbohydrate metabolism

Glycogen biosynthesis, glucose-1P => glycogen/starch (module M00854, complete in this genome)
1. D-Glucose 1-phosphate => UDP-glucose. UTP + D-Glucose 1-phosphate <=> Diphosphate + UDP-glucose (R00289, EC 2.7.7.9). Catalysed by UTP--glucose-1-phosphate uridylyltransferase: galU (CHR53_11425), galU (CHR53_23585), galU (CHR53_23865), galU (CHR53_24285).
2. UDP-glucose => Amylose. UDP-glucose + Amylose <=> UDP + Amylose (R00292, EC 2.4.1.11). Catalysed by glycogen synthase: CHR53_19855.
3. From the substrate of step 1: D-Glucose 1-phosphate => ADP-glucose. ATP + D-Glucose 1-phosphate <=> Diphosphate + ADP-glucose (R00948, EC 2.7.7.27). Catalysed by glucose-1-phosphate adenylyltransferase: CHR53_21820, glgC (CHR53_21825).
4. ADP-glucose => Amylose. ADP-glucose + Amylose <=> ADP + Amylose (R02421, EC 2.4.1.21). Catalysed by starch synthase: CHR53_21815.
5. Amylose <=> Starch (R02110, EC 2.4.1.18). Catalysed by 1,4-alpha-glucan branching enzyme: CHR53_21830.

Glycogen degradation, glycogen => glucose-6P (module M00855, partly present)
1. Starch => D-Glucose 1-phosphate. Starch + Orthophosphate <=> Amylose + D-Glucose 1-phosphate (R02111, EC 2.4.1.1). Catalysed by glycogen phosphorylase: CHR53_21810; pullulanase: pulA (CHR53_20970), pulA (CHR53_21550).
2. D-Glucose 1-phosphate <=> D-Glucose 6-phosphate (R08639, EC 5.4.2.2). Catalysed by phosphoglucomutase: CHR53_07565.

Further reactions
- D-Glucose => D-Glucose 6-phosphate. ATP + D-Glucose <=> ADP + D-Glucose 6-phosphate (R00299, EC 2.7.1.2). Catalysed by glucokinase: CHR53_24040, CHR53_19805, CHR53_26065.
- D-Glucose 6-phosphate <=> D-Fructose 6-phosphate (R00771, EC 5.3.1.9). Catalysed by glucose-6-phosphate isomerase: CHR53_10830, CHR53_22490.
- alpha,alpha'-Trehalose 6-phosphate => D-Glucose + D-Glucose 6-phosphate. H2O + alpha,alpha'-Trehalose 6-phosphate <=> D-Glucose + D-Glucose 6-phosphate (R00837, EC 3.2.1.93). Catalysed by trehalose-6-phosphate hydrolase: treC (CHR53_12570).
- alpha,alpha-Trehalose => alpha,alpha'-Trehalose 6-phosphate. alpha,alpha-Trehalose + Protein N(pi)-phospho-L-histidine <=> alpha,alpha'-Trehalose 6-phosphate + Protein histidine (R02780, EC 2.7.1.201). Catalysed by sugar PTS system EIIA component: CHR53_03140; trehalose PTS system EIIBC or EIIBCA component: CHR53_12575.
- 6-Phospho-beta-D-glucosyl-(1,4)-D-glucose => D-Glucose 6-phosphate + D-Glucose. 6-Phospho-beta-D-glucosyl-(1,4)-D-glucose + H2O <=> D-Glucose + D-Glucose 6-phosphate (R00839, EC 3.2.1.86). Catalysed by 6-phospho-beta-glucosidase: CHR53_25395.
- Starch <=> Dextrin + Maltose (R02112, EC 3.2.1.133). Catalysed by cyclomaltodextrinase / maltogenic alpha-amylase / neopullulanase: CHR53_05605.
- Maltose => D-Glucose. Maltose + H2O <=> 2 D-Glucose (R00028, EC 3.2.1.20). Catalysed by alpha-glucosidase: CHR53_05630.
- Maltose => Maltose 6'-phosphate. Protein N(pi)-phospho-L-histidine + Maltose <=> Protein histidine + Maltose 6'-phosphate (R04111, EC 2.7.1.208). Catalysed by sugar PTS system EIIA component: CHR53_03140; maltose/glucose PTS system EIICB component: CHR53_23980.
- Dextrin => D-Glucose. Dextrin + H2O <=> D-Glucose + Dextrin (R01791, EC 3.2.1.10). Catalysed by oligo-1,6-glucosidase: CHR53_05600.
- Cyclomaltodextrin => Maltodextrin. Cyclomaltodextrin + H2O <=> Maltodextrin (R03122, EC 3.2.1.54). Catalysed by cyclomaltodextrinase / maltogenic alpha-amylase / neopullulanase: CHR53_05605.
- Maltodextrin => Maltose. Maltodextrin + H2O <=> Maltose (R11262, EC 3.2.1.133). Catalysed by cyclomaltodextrinase / maltogenic alpha-amylase / neopullulanase: CHR53_05605.
- Sucrose => D-Glucose + D-Fructose. Sucrose + H2O <=> D-Fructose + D-Glucose (R00801, EC 3.2.1.10, 3.2.1.20, 3.2.1.26). Catalysed by oligo-1,6-glucosidase: CHR53_05600; alpha-glucosidase: CHR53_05630; beta-fructofuranosidase: CHR53_05540.
- D-Fructose => D-Fructose 6-phosphate. ATP + D-Fructose <=> ADP + D-Fructose 6-phosphate (R00760, EC 2.7.1.4). Catalysed by fructokinase: CHR53_05545, CHR53_13640, CHR53_25385.
- Sucrose => Sucrose 6-phosphate. Sucrose + Protein N(pi)-phospho-L-histidine <=> Sucrose 6-phosphate + Protein histidine (R00811, EC 2.7.1.211). Catalysed by sucrose PTS system EIIBCA or EIIBC component: CHR53_05535, CHR53_23925.
- Sucrose 6-phosphate => D-Fructose + D-Glucose 6-phosphate. Sucrose 6-phosphate + H2O <=> D-Fructose + D-Glucose 6-phosphate (R03921, EC 3.2.1.26). Catalysed by beta-fructofuranosidase: CHR53_05540.
- Isomaltose => D-Glucose. Isomaltose + H2O <=> alpha-D-Glucose + D-Glucose (R01718, EC 3.2.1.10). Catalysed by oligo-1,6-glucosidase: CHR53_05600.

Modules complete in this genome
- Glycogen biosynthesis, glucose-1P => glycogen/starch (M00854)
